Taurine biosynthesis in Agrilus planipennis

Class: Organosulfur biosynthesis. Proteins placed by automatic annotation (unreviewed entries).

Sub-pathway: hypotaurine from L-cysteine
Step 1 of 2: cysteine dioxygenase (EC 1.13.11.20). Genes: LOC108735111 (A0A1W4WQY4)
  L-cysteine + O2 = 3-sulfino-L-alanine + H(+) [RHEA:20441]
